A KEGG organism pathway
Organism: Oleidesulfovibrio alaskensis (Prokaryotes > Bacteria > Thermodesulfobacteriota > Oleidesulfovibrio)
The steps and any description are KEGG's general ones. This genome's genes are matched to them by orthology.

## Reaction sequence 1
1. UDP-glucose => UDP-glucuronate. UDP-glucose + H2O + 2 NAD+ <=> UDP-glucuronate + 2 NADH + 2 H+ (R00286, EC 1.1.1.22). Catalysed by UDPglucose 6-dehydrogenase: Dde_2042.
2. UDP-glucuronate <=> UDP-D-galacturonate (R01385, EC 5.1.3.6). Catalysed by UDP-glucuronate 4-epimerase: Dde_0033.

## Further reactions
- D-Glucuronolactone <=> D-Glucarate. D-Glucuronolactone + NAD+ + 2 H2O <=> D-Glucarate + NADH + H+ (R02957, EC 1.2.1.3). Catalysed by aldehyde dehydrogenase (NAD+): Dde_3121.
- 2,5-Dioxopentanoate <=> 2-Oxoglutarate. 2,5-Dioxopentanoate + NADP+ + H2O <=> 2-Oxoglutarate + NADPH + H+ (R00264, EC 1.2.1.3). Catalysed by aldehyde dehydrogenase (NAD+): Dde_3121.
- 5-Dehydro-4-deoxy-D-glucarate <=> 2-Hydroxy-3-oxopropanoate + Pyruvate. 5-Dehydro-4-deoxy-D-glucarate <=> Pyruvate + 2-Hydroxy-3-oxopropanoate (R02754, EC 4.1.2.20). Catalysed by 2-dehydro-3-deoxyglucarate aldolase: Dde_3685.
- 2-Hydroxy-3-oxopropanoate + Pyruvate <=> 2-Dehydro-3-deoxy-D-glucarate (R03277, EC 4.1.2.20). Catalysed by 2-dehydro-3-deoxyglucarate aldolase: Dde_3685.

## Compounds on the reference map, across all species
Pyruvate; 2-Oxoglutarate; UDP-glucose; Ascorbate; GDP-mannose; myo-Inositol; UDP-glucuronate; D-Glucuronate; D-Arabinose; D-Xylulose 5-phosphate; L-Arabinose; D-Galacturonate; 2,5-Dioxopentanoate; L-Arabinonate; D-Tagaturonate; UDP-D-galacturonate; 3-Dehydro-L-gulonate; D-Arabinono-1,4-lactone; 5-Dehydro-4-deoxy-D-glucarate; 2-Dehydro-3-deoxy-L-arabinonate; L-Gulonate; D-Glucarate; D-Arabinonate; D-Galactarate; L-Gulono-1,4-lactone; Monodehydroascorbate; L-Ribulose 5-phosphate; L-Arabinono-1,4-lactone; L-Galactono-1,4-lactone; 2-Hydroxy-3-oxopropanoate; Threonate; L-Galactose; GDP-L-galactose; D-Glucuronolactone; beta-D-Glucuronoside; 3-Dehydro-L-threonate; L-xylo-Hexulonolactone; L-Xylulose 5-phosphate; 2-Dehydro-3-deoxy-D-xylonate; 2-Dehydro-3-deoxy-D-glucarate; 1-Phospho-alpha-D-galacturonate; (4R,5S)-4,5,6-Trihydroxy-2,3-dioxohexanoate; D-Glucuronate 1-phosphate; L-Xylonate; L-Lyxonate; Dehydroascorbate; Dehydro-D-arabinono-1,4-lactone; 3-Dehydro-L-gulonate 6-phosphate; L-Gulose; L-Gulose 1-phosphate; GDP-L-gulose; beta-L-Galactose 1-phosphate; L-Galactonate; L-Ascorbate 6-phosphate; D-Galactaro-1,5-lactone; D-Galactaro-1,4-lactone; L-Galactono-1,5-lactone

Name of this pathway: Ascorbate and aldarate metabolism - Oleidesulfovibrio alaskensis
KEGG pathway dde00053
Class: Metabolism > Carbohydrate metabolism

## Modules complete in this genome
- UDP-GlcA/GalA biosynthesis, UDP-Glc => UDP-GlcA => UDP-GalA (M00999)

## Related pathways
- Citrate cycle (TCA cycle); Pentose and glucuronate interconversions; Fructose and mannose metabolism; Amino sugar and nucleotide sugar metabolism; Glyoxylate and dicarboxylate metabolism
